# Phosphotransferase system (PTS) - Nocardia sp. CS682
KEGG pathway noz02060
Organism: Nocardia sp. CS682 (Prokaryotes > Bacteria > Actinomycetota > Nocardia)
Genes are placed on KEGG's reference pathway by orthology. The organism may not use every step.
Class: Environmental Information Processing > Membrane transport

The phosphoenolpyruvate (PEP)-dependent phosphotransferase system (PTS) is a major mechanism used by bacteria for uptake of carbohydrates, particularly hexoses, hexitols, and disaccharides, where the source of energy is from PEP. The PTS consists of two general components, enzyme I (EI) and histidine phosphocarrier protein (HPr), and of membrane-bound sugar specific permeases (enzymes II). Each enzyme II (EII) complex consists of one or two hydrophobic integral membrane domains (domains C and D) and two hydrophilic domains (domains A and B). EII complexes may exist as distinct proteins or as a single multidomain protein. The PTS catalyzes the uptake of carbohydrates and their conversion into their respective phosphoesters during transport. There are four successive phosphoryl transfers in the PTS. Initial autophosphorylation of EI, using PEP as a substrate, is followed by transfer of the phosphoryl group from EI to HPr. EIIA catalyzes the self-phosphoryl transfer from HPr after which the phosphoryl group is transferred to histidine or cysteine residues of EIIB. The sugar is transported through the membrane-bound EIIC and is phosphorylated by the appropriate sugar-specific EIIB.

Genes
* DMB37_31740: hypothetical protein [K02784]
